Protein lipoylation via exogenous pathway in Paenibacillus nuruki

Class: Protein modification. Proteins placed by automatic annotation (unreviewed entries).

Sub-pathway: protein N(6)-(lipoyl)lysine from lipoate
Step 1 of 2: lipoate--protein ligase (EC 6.3.1.20). Genes: lplA (PTI45_01754, A0A1E3L4U5)
  L-lysyl-[lipoyl-carrier protein] + (R)-lipoate + ATP = N(6)-[(R)-lipoyl]-L-lysyl-[lipoyl-carrier protein] + AMP + diphosphate + H(+) [RHEA:49288]
